Organism: Arabidopsis halleri
Source: AhalleriCyc enzyme list, placed on PMN pathways by enzyme name (computationally predicted pathway/genome database)

Reaction steps:
1. 2 ATP + L-glutamine + hydrogen carbonate + H2O => L-glutamate + carbamoyl phosphate + 2 ADP + phosphate + 2 H+ (EC 6.3.5.5)
   enzyme: carbamoyl phosphate synthetase, encoded by Ah1G34470, Ah5G06740
2. acetyl-CoA + L-glutamate => N-acetyl-L-glutamate + coenzyme A + H+ (EC 2.3.1.1)
   enzyme: N-acetylglutamate synthase, encoded by Ah7G00730, Ah2G20590, Ah4G02690, Ah4G02700, Ah7G00690, Ah4G24600, Ah23U00110, Ah23U00190
3. N-acetyl-L-glutamate + ATP => N-acetylglutamyl-phosphate + ADP (EC 2.7.2.8)
   enzyme: acetylglutamate kinase, encoded by Ah5G28320
4. H+ + N-acetylglutamyl-phosphate + NADPH => N-acetyl-L-glutamate 5-semialdehyde + NADP+ + phosphate (EC 1.2.1.38)
   enzyme: N-acetylglutamylphosphate reductase, encoded by Ah3G41140
5. L-glutamate + N-acetyl-L-glutamate 5-semialdehyde <=> N-acetyl-L-ornithine + 2-oxoglutarate (EC 2.6.1.11)
   enzyme: N-acetylornithine aminotransferase, encoded by Ah2G32920
6. N-acetyl-L-ornithine + H2O => L-ornithine + acetate (EC 3.5.1.16)
   enzyme: acetylornithine deacetylase, encoded by Ah7G25360
7. L-ornithine + carbamoyl phosphate <=> H+ + L-citrulline + phosphate (EC 2.1.3.3)
   enzyme: ornithine carbamoyltransferase, encoded by Ah2G26870, Ah119U00030
   follows step 1
8. L-aspartate + L-citrulline + ATP => H+ + L-arginino-succinate + diphosphate + AMP (EC 6.3.4.5)
   enzyme: argininosuccinate synthase, encoded by Ah6G33150, Ah7G16450
9. L-arginino-succinate => L-arginine + fumarate (EC 4.3.2.1)
   enzyme: argininosuccinate lyase, encoded by Ah7G02870, Ah6G11900

Genes (20): Ah1G34470, Ah5G06740, Ah7G00730, Ah2G20590, Ah4G02690, Ah4G02700, Ah7G00690, Ah4G24600, Ah23U00110, Ah23U00190, Ah5G28320, Ah3G41140, Ah2G32920, Ah7G25360, Ah2G26870, Ah119U00030, Ah6G33150, Ah7G16450, Ah7G02870, Ah6G11900

This is the pathway L-arginine biosynthesis I (via L-ornithine)

Identifier: ARGSYN-PWY
Pathway class: L-arginine Biosynthesis
Sub-pathways: L-ornithine biosynthesis I
Linked pathways: L-glutamate -> L-glutamate Biosynthesis; L-aspartate -> L-aspartate biosynthesis
Evidence in the reference record: computational

Summary (from the reference record of this pathway):
In bacteria, fungi and plants, arginine is synthesized from ornithine. Ornithine can be formed either from the liner pathway (depicted here), or from the cyclic pathway (arginine biosynthesis II (acetyl cycle)). In the linear pathway, acetylornithine deacetylase (NAOD) is required for releasing ornithine from acetylornithine. NAOD activity has not been reported in plants. In the cyclic pathway, acetylornithine:N-acetylglutamate actyltransferase is required for releasing ornithine from acetylornithine. Arabidopsis homologs have been identified for catalyzing each of the steps in arginine biosynthesis. Yet, none has been demonstrated with enzyme activity experimentally.
